CMP-3-deoxy-D-manno-octulosonate biosynthesis in Syntrophotalea acetylenica

Class: Nucleotide-sugar biosynthesis. Proteins placed by automatic annotation (unreviewed entries).

Sub-pathway: CMP-3-deoxy-D-manno-octulosonate from 3-deoxy-D-manno-octulosonate and CTP
Step 1 of 1: 3-deoxy-manno-octulosonate cytidylyltransferase (EC 2.7.7.38). Genes: kdsB (A7E75_14440, A0A1L3GJI1)
  3-deoxy-alpha-D-manno-oct-2-ulosonate + CTP = CMP-3-deoxy-beta-D-manno-octulosonate + diphosphate [RHEA:23448]
